Butanoate metabolism in unclassified Sutterella (metagenomic species pangenome msp_1116)
Subsystem of Gut microbiome atlas model msp_1116, a genome-scale metabolic model of unclassified Sutterella (metagenomic species pangenome msp_1116). It holds 3 reactions.
The model file names no subsystems; reactions are grouped by the subsystem or pathway that their identifiers have in BiGG, VMH, KEGG or MetaCyc, so a group may be only a fragment of its pathway.

- H2O + Glutaconyl-1-CoA <=> 2-Hydroxyglutaryl-CoA in the cytosol. rxn02768 (EC 4.2.1.-), no gene assigned.
- Acetyl-CoA + 2-Hydroxyglutarate <=> Acetate + 2-Hydroxyglutaryl-CoA in the cytosol. (E)-Glutaconate CoA-transferase (EC 2.8.3.12), no gene assigned.
- H2O + NAD + 3-Butyn-1-al => NADH + 2 H+ + 3-Butynoate in the cytosol. 3-Butyn-1-al:NAD+ oxidoreductase (EC 1.2.1.3), no gene assigned.